Adenosylcobalamin biosynthesis in Flavobacterium pallidum

Class: Cofactor biosynthesis. Proteins placed by automatic annotation (unreviewed entries).

Sub-pathway: adenosylcobalamin from cob(II)yrinate a,c-diamide
Step 2 of 7: corrinoid adenosyltransferase (EC 2.5.1.17). Genes: HYN49_08335 (A0A2S1SHT0)
  2 cob(II)yrinate a,c diamide + reduced [electron-transfer flavoprotein] + 2 ATP = 2 adenosylcob(III)yrinate a,c-diamide + 2 triphosphate + oxidized [electron-transfer flavoprotein] + 3 H(+) [RHEA:11528]
  2 cob(II)alamin + reduced [electron-transfer flavoprotein] + 2 ATP = 2 adenosylcob(III)alamin + 2 triphosphate + oxidized [electron-transfer flavoprotein] + 3 H(+) [RHEA:28671]
